# Nucleotide excision repair - Staphylococcus casei
KEGG pathway scaq03420
Organism: Staphylococcus casei (Prokaryotes > Bacteria > Bacilli > Staphylococcus)
The steps and any description are KEGG's general ones. This genome's genes are matched to them by orthology.
Class: Genetic Information Processing > Replication and repair

Nucleotide excision repair (NER) is a mechanism to recognize and repair bulky DNA damage caused by compounds, environmental carcinogens, and exposure to UV-light. In humans hereditary defects in the NER pathway are linked to at least three diseases: xeroderma pigmentosum (XP), Cockayne syndrome (CS), and trichothiodystrophy (TTD). The repair of damaged DNA involves at least 30 polypeptides within two different sub-pathways of NER known as transcription-coupled repair (TCR-NER) and global genome repair (GGR-NER). TCR refers to the expedited repair of lesions located in the actively transcribed strand of genes by RNA polymerase II (RNAP II). In GGR-NER the first step of damage recognition involves XPC-hHR23B complex together with XPE complex (in prokaryotes, uvrAB complex). The following steps of GGR-NER and TCR-NER are similar.

Genes:
  mfd (QMO72_11990): transcription-repair coupling factor [K03723; EC 5.6.2.4]
  uvrA (QMO72_10510): excinuclease ABC subunit UvrA [K03701]
  uvrB (QMO72_10515): excinuclease ABC subunit UvrB [K03702]
  uvrC (QMO72_08930): excinuclease ABC subunit UvrC [K03703]
  pcrA (QMO72_04670): DNA helicase PcrA [K03657; EC 5.6.2.4]
  polA (QMO72_06105): DNA polymerase I [K02335; EC 2.7.7.7]
  ligA (QMO72_04675): NAD-dependent DNA ligase LigA [K01972; EC 6.5.1.2]
